MAPK signaling pathway - yeast in Kluyveromyces lactis
Subsystem of Kluyveromyces_lactis (Yeast-Species-GEMs, models), a genome-scale metabolic model of Kluyveromyces lactis. It holds 30 reactions and 13 genes.

reaction | equation | compartment | EC | gene rule | PMID
1,3-beta-glucan synthase | UDP-D-glucose [cytoplasm] -> (1->3)-beta-D-glucan [cell envelope] + H+ [cytoplasm] + UDP [cytoplasm] | several | 2.4.1.34 | GSC2 or FKS3 or (FKS1 and KLLA0_C03542g) | -
catalase | 2 hydrogen peroxide -> 2 H2O + oxygen | cytoplasm | 1.11.1.6 | CTT1 | -
catalase | 2 hydrogen peroxide -> 2 H2O + oxygen | peroxisome | 1.11.1.6 | CTA1 | -
glycerol-3-phosphate dehydrogenase (NAD) | dihydroxyacetone phosphate + H+ + NADH -> glycerol 3-phosphate + NAD | cytoplasm | 1.1.1.8 | GPD1 or KLLA0_C04004g | -
glycerol-3-phosphate dehydrogenase (NAD) | dihydroxyacetone phosphate + H+ + NADH -> glycerol 3-phosphate + NAD | mitochondrion | 1.1.1.8 | KLLA0_C04004g | -
L-lactaldehyde:NADP+ 1-oxidoreductase | H+ + methylglyoxal + NADPH -> (S)-lactaldehyde + NADP(+) | cytoplasm | 1.1.1.-, 1.1.1.21, 1.1.1.265, 1.1.1.283 | GRE3 or GRE2 | -
phosphatidylinositol 4-kinase (1-16:0, 2-16:1), cell envelope | ATP + 1-phosphatidyl-1D-myo-inositol (1-16:0, 2-16:1) -> H+ + ADP + 1-phosphatidyl-1D-myo-inositol 4-phosphate (1-16:0, 2-16:1) | cell envelope | 2.7.1.67 | LSB6 or STT4 | -
PI 4-P 5-kinase (1-16:0, 2-16:1), cell envelope | ATP + 1-phosphatidyl-1D-myo-inositol 4-phosphate (1-16:0, 2-16:1) -> H+ + ADP + 1-phosphatidyl-1D-myo-inositol 4,5-bisphosphate (1-16:0, 2-16:1) | cell envelope | 2.7.1.68 | MSS4 | -
phosphatidylinositol 4-kinase (1-16:1, 2-16:1), cell envelope | ATP + 1-phosphatidyl-1D-myo-inositol (1-16:1, 2-16:1) -> H+ + ADP + 1-phosphatidyl-1D-myo-inositol 4-phosphate (1-16:1, 2-16:1) | cell envelope | 2.7.1.67 | LSB6 or STT4 | -
PI 4-P 5-kinase (1-16:1, 2-16:1), cell envelope | ATP + 1-phosphatidyl-1D-myo-inositol 4-phosphate (1-16:1, 2-16:1) -> H+ + ADP + 1-phosphatidyl-1D-myo-inositol 4,5-bisphosphate (1-16:1, 2-16:1) | cell envelope | 2.7.1.68 | MSS4 | -
phosphatidylinositol 4-kinase (1-18:0, 2-16:1), cell envelope | ATP + 1-phosphatidyl-1D-myo-inositol (1-18:0, 2-16:1) -> H+ + ADP + 1-phosphatidyl-1D-myo-inositol 4-phosphate (1-18:0, 2-16:1) | cell envelope | 2.7.1.67 | LSB6 or STT4 | -
PI 4-P 5-kinase (1-18:0, 2-16:1), cell envelope | ATP + 1-phosphatidyl-1D-myo-inositol 4-phosphate (1-18:0, 2-16:1) -> H+ + ADP + 1-phosphatidyl-1D-myo-inositol 4,5-bisphosphate (1-18:0, 2-16:1) | cell envelope | 2.7.1.68 | MSS4 | -
phosphatidylinositol 4-kinase (1-18:1, 2-16:1), cell envelope | ATP + 1-phosphatidyl-1D-myo-inositol (1-18:1, 2-16:1) -> H+ + ADP + 1-phosphatidyl-1D-myo-inositol 4-phosphate (1-18:1, 2-16:1) | cell envelope | 2.7.1.67 | LSB6 or STT4 | -
PI 4-P 5-kinase (1-18:1, 2-16:1), cell envelope | ATP + 1-phosphatidyl-1D-myo-inositol 4-phosphate (1-18:1, 2-16:1) -> H+ + ADP + 1-phosphatidyl-1D-myo-inositol 4,5-bisphosphate (1-18:1, 2-16:1) | cell envelope | 2.7.1.68 | MSS4 | -
phosphatidylinositol 4-kinase (1-16:0, 2-18:1), cell envelope | ATP + 1-phosphatidyl-1D-myo-inositol (1-16:0, 2-18:1) -> H+ + ADP + 1-phosphatidyl-1D-myo-inositol 4-phosphate (1-16:0, 2-18:1) | cell envelope | 2.7.1.67 | LSB6 or STT4 | -
PI 4-P 5-kinase (1-16:0, 2-18:1), cell envelope | ATP + 1-phosphatidyl-1D-myo-inositol 4-phosphate (1-16:0, 2-18:1) -> H+ + ADP + 1-phosphatidyl-1D-myo-inositol 4,5-bisphosphate (1-16:0, 2-18:1) | cell envelope | 2.7.1.68 | MSS4 | -
phosphatidylinositol 4-kinase (1-16:1, 2-18:1), cell envelope | ATP + 1-phosphatidyl-1D-myo-inositol (1-16:1, 2-18:1) -> H+ + ADP + 1-phosphatidyl-1D-myo-inositol 4-phosphate (1-16:1, 2-18:1) | cell envelope | 2.7.1.67 | LSB6 or STT4 | -
PI 4-P 5-kinase (1-16:1, 2-18:1), cell envelope | ATP + 1-phosphatidyl-1D-myo-inositol 4-phosphate (1-16:1, 2-18:1) -> H+ + ADP + 1-phosphatidyl-1D-myo-inositol 4,5-bisphosphate (1-16:1, 2-18:1) | cell envelope | 2.7.1.68 | MSS4 | -
phosphatidylinositol 4-kinase (1-18:0, 2-18:1), cell envelope | ATP + 1-phosphatidyl-1D-myo-inositol (1-18:0, 2-18:1) -> H+ + ADP + 1-phosphatidyl-1D-myo-inositol 4-phosphate (1-18:0, 2-18:1) | cell envelope | 2.7.1.67 | LSB6 or STT4 | -
PI 4-P 5-kinase (1-18:0, 2-18:1), cell envelope | ATP + 1-phosphatidyl-1D-myo-inositol 4-phosphate (1-18:0, 2-18:1) -> H+ + ADP + 1-phosphatidyl-1D-myo-inositol 4,5-bisphosphate (1-18:0, 2-18:1) | cell envelope | 2.7.1.68 | MSS4 | -
phosphatidylinositol 4-kinase (1-18:1, 2-18:1), cell envelope | ATP + 1-phosphatidyl-1D-myo-inositol (1-18:1, 2-18:1) -> H+ + ADP + 1-phosphatidyl-1D-myo-inositol 4-phosphate (1-18:1, 2-18:1) | cell envelope | 2.7.1.67 | LSB6 or STT4 | -
PI 4-P 5-kinase (1-18:1, 2-18:1), cell envelope | ATP + 1-phosphatidyl-1D-myo-inositol 4-phosphate (1-18:1, 2-18:1) -> H+ + ADP + 1-phosphatidyl-1D-myo-inositol 4,5-bisphosphate (1-18:1, 2-18:1) | cell envelope | 2.7.1.68 | MSS4 | -
PI 4-P 5-kinase (1-16:0, 2-16:1), nucleus | ATP + 1-phosphatidyl-1D-myo-inositol 4-phosphate (1-16:0, 2-16:1) -> ADP + H+ + 1-phosphatidyl-1D-myo-inositol 4,5-bisphosphate (1-16:0, 2-16:1) | nucleus | 2.7.1.68 | MSS4 | -
PI 4-P 5-kinase (1-16:1, 2-16:1), nucleus | ATP + 1-phosphatidyl-1D-myo-inositol 4-phosphate (1-16:1, 2-16:1) -> ADP + H+ + 1-phosphatidyl-1D-myo-inositol 4,5-bisphosphate (1-16:1, 2-16:1) | nucleus | 2.7.1.68 | MSS4 | -
PI 4-P 5-kinase (1-18:0, 2-16:1), nucleus | ATP + 1-phosphatidyl-1D-myo-inositol 4-phosphate (1-18:0, 2-16:1) -> ADP + H+ + 1-phosphatidyl-1D-myo-inositol 4,5-bisphosphate (1-18:0, 2-16:1) | nucleus | 2.7.1.68 | MSS4 | -
PI 4-P 5-kinase (1-18:1, 2-16:1), nucleus | ATP + 1-phosphatidyl-1D-myo-inositol 4-phosphate (1-18:1, 2-16:1) -> ADP + H+ + 1-phosphatidyl-1D-myo-inositol 4,5-bisphosphate (1-18:1, 2-16:1) | nucleus | 2.7.1.68 | MSS4 | -
PI 4-P 5-kinase (1-16:0, 2-18:1), nucleus | ATP + 1-phosphatidyl-1D-myo-inositol 4-phosphate (1-16:0, 2-18:1) -> ADP + H+ + 1-phosphatidyl-1D-myo-inositol 4,5-bisphosphate (1-16:0, 2-18:1) | nucleus | 2.7.1.68 | MSS4 | -
PI 4-P 5-kinase (1-16:1, 2-18:1), nucleus | ATP + 1-phosphatidyl-1D-myo-inositol 4-phosphate (1-16:1, 2-18:1) -> ADP + H+ + 1-phosphatidyl-1D-myo-inositol 4,5-bisphosphate (1-16:1, 2-18:1) | nucleus | 2.7.1.68 | MSS4 | -
PI 4-P 5-kinase (1-18:0, 2-18:1), nucleus | ATP + 1-phosphatidyl-1D-myo-inositol 4-phosphate (1-18:0, 2-18:1) -> ADP + H+ + 1-phosphatidyl-1D-myo-inositol 4,5-bisphosphate (1-18:0, 2-18:1) | nucleus | 2.7.1.68 | MSS4 | -
PI 4-P 5-kinase (1-18:1, 2-18:1), nucleus | ATP + 1-phosphatidyl-1D-myo-inositol 4-phosphate (1-18:1, 2-18:1) -> ADP + H+ + 1-phosphatidyl-1D-myo-inositol 4,5-bisphosphate (1-18:1, 2-18:1) | nucleus | 2.7.1.68 | MSS4 | -